AGORA2 Selenomonas ruminantium AC2024: Vitamin B2 metabolism
Organism: Selenomonas ruminantium AC2024
11 reactions and 7 genes.

- D-ribulose 5-phosphate(2-) -> 3,4-dihydroxy-2-butanone 4-phosphate + Formate + H+ in the cytosol. 3,4-Dihydroxy-2-butanone-4-phosphate synthase (EC 4.1.99.12), encoded by g.242786.CDS.1738 and g.242786.CDS.1738. MetaNetX MNXR26412.
- 4-(1-D-Ribitylamino)-5-aminouracil + 3,4-dihydroxy-2-butanone 4-phosphate -> 6,7-Dimethyl-8-(1-D-ribityl)lumazine + 2 H2O + phosphate in the cytosol. riboflavin synthase (EC 2.5.1.9), encoded by g.242786.CDS.1633. MetaNetX MNXR82301.
- 2 6,7-Dimethyl-8-(1-D-ribityl)lumazine -> 4-(1-D-Ribitylamino)-5-aminouracil + Riboflavin in the cytosol. riboflavin synthase (EC 2.5.1.9), encoded by g.242786.CDS.1385. MetaNetX MNXR84099.
- ATP + Riboflavin -> ADP + FMN + H+ in the cytosol. Riboflavin Kinase (EC 2.7.1.26), encoded by g.242786.CDS.1216 and g.242786.CDS.1216. KEGG R00549; MetaNetX MNXR103429.
- ATP + FMN + H+ -> FAD + Diphosphate in the cytosol. FMN Adenylyltransferase (EC 2.7.7.2), encoded by g.242786.CDS.1216 and g.242786.CDS.1216. Rhea 17240; KEGG R00161; MetaNetX MNXR95501.
- GTP + 3 H2O -> 2,5-Diamino-6-hydroxy-4-(5-phosphoribosylamino)-pyrimidine + Formate + 2 H+ + Diphosphate in the cytosol. GTP cyclohydrolase II (EC 3.5.4.25), encoded by g.242786.CDS.1738. MetaNetX MNXR2835.
- 2,5-Diamino-6-hydroxy-4-(5-phosphoribosylamino)-pyrimidine + H2O + H+ -> 5-Amino-6-(5-phosphoribosylamino)uracil + Ammonium in the cytosol. diaminohydroxyphosphoribosylaminopyrimidine deaminase (EC 3.5.4.26), encoded by g.242786.CDS.1517 and g.242786.CDS.1517. MetaNetX MNXR82287.
- 5-Amino-6-(5-phosphoribosylamino)uracil + H+ + NADPH -> 5-Amino-6-(5-phosphoribitylamino)uracil + NADP+ in the cytosol. 5-amino-6-(5-phosphoribosylamino)uracil reductase (EC 1.1.1.193), encoded by g.242786.CDS.1517 or g.242786.CDS.1517. MetaNetX MNXR745.
- 5-Amino-6-(5-phosphoribitylamino)uracil + H2O -> 4-(1-D-Ribitylamino)-5-aminouracil + phosphate in the cytosol. pyrimidine phosphatase (EC 3.1.3.-), no gene assigned. MetaNetX MNXR4352.
- ATP + GTP -> AMP + Guanosine 3-diphosphate 5-triphosphate + H+ in the cytosol. GTP diphosphokinase (EC 2.7.6.5), encoded by g.242786.CDS.2442. MetaNetX MNXR69192.
- H2O + NMN -> phosphate + N-Ribosylnicotinamide in the cytosol. 5-Nucleotidase (dTMP) (EC 3.1.3.35, 3.1.3.5, 3.1.3.89), encoded by g.242786.CDS.2399. MetaNetX MNXR15016.

Genes: g.242786.CDS.1517, g.242786.CDS.1738, g.242786.CDS.1216, g.242786.CDS.2442, g.242786.CDS.2399, g.242786.CDS.1633, g.242786.CDS.1385